# Pantothenate and CoA biosynthesis - Panicum hallii (Hall's panicgrass)
KEGG pathway phai00770
Organism: Panicum hallii (Hall's panicgrass) (Eukaryotes > Plants > Monocots > Grass family)
Projected from a reference pathway through KEGG orthologs, so not all of it need apply to this organism.
Class: Metabolism > Metabolism of cofactors and vitamins

Coenzyme A biosynthesis, pantothenate => CoA (module M00120, complete in this genome):
Step 1: Pantothenate => D-4'-Phosphopantothenate. ATP + Pantothenate <=> ADP + D-4'-Phosphopantothenate (R03018, EC 2.7.1.33). Catalysed by type II pantothenate kinase: 112888814.
Step 2: D-4'-Phosphopantothenate => (R)-4'-Phosphopantothenoyl-L-cysteine. ATP + D-4'-Phosphopantothenate + L-Cysteine <=> AMP + Diphosphate + (R)-4'-Phosphopantothenoyl-L-cysteine (R04230, EC 6.3.2.51). Catalysed by phosphopantothenate---cysteine ligase (ATP): 112897670, 112900265.
Step 3: (R)-4'-Phosphopantothenoyl-L-cysteine => Pantetheine 4'-phosphate. (R)-4'-Phosphopantothenoyl-L-cysteine <=> Pantetheine 4'-phosphate + CO2 (R03269, EC 4.1.1.36). Catalysed by phosphopantothenoylcysteine decarboxylase: 112891066, 112893275.
Step 4: Pantetheine 4'-phosphate <=> Dephospho-CoA. ATP + Pantetheine 4'-phosphate <=> Diphosphate + Dephospho-CoA (R03035, EC 2.7.7.3). Catalysed by pantetheine-phosphate adenylyltransferase: 112881969, 112883216.
Step 5: Dephospho-CoA => CoA. ATP + Dephospho-CoA <=> ADP + CoA (R00130, EC 2.7.1.24). Catalysed by dephospho-CoA kinase: 112895665.

Pyrimidine degradation, uracil => beta-alanine, thymine => 3-aminoisobutanoate (module M00046, complete in this genome):
Step 1: Uracil <=> 5,6-Dihydrouracil. 5,6-Dihydrouracil + NADP+ <=> Uracil + NADPH + H+ (R00978, EC 1.3.1.2). Catalysed by dihydropyrimidine dehydrogenase (NADP+): 112878734.
Step 2: 5,6-Dihydrouracil => 3-Ureidopropionate. 5,6-Dihydrouracil + H2O <=> 3-Ureidopropionate (R02269, EC 3.5.2.2). Catalysed by dihydropyrimidinase: 112893703.
Step 3: 3-Ureidopropionate => beta-Alanine. 3-Ureidopropionate + H2O <=> beta-Alanine + CO2 + Ammonia (R00905, EC 3.5.1.6). Catalysed by beta-ureidopropionase: 112879876.
Step 4: New starting compound: Thymine => (R)-5,6-Dihydrothymine. (R)-5,6-Dihydrothymine + NADP+ <=> Thymine + NADPH + H+ (R01415, EC 1.3.1.2). Catalysed by dihydropyrimidine dehydrogenase (NADP+): 112878734.
Step 5: (R)-5,6-Dihydrothymine => (R)-3-Ureidoisobutyrate. (R)-5,6-Dihydrothymine + H2O <=> (R)-3-Ureidoisobutyrate (R03055, EC 3.5.2.2). Catalysed by dihydropyrimidinase: 112893703.
Step 6: (R)-3-Ureidoisobutyrate => (R)-3-Amino-2-methylpropanoate. (R)-3-Ureidoisobutyrate + H2O <=> (R)-3-Amino-2-methylpropanoate + CO2 + Ammonia (R04666, EC 3.5.1.6). Catalysed by beta-ureidopropionase: 112879876.

Pantothenate biosynthesis, 2-oxoisovalerate/spermine => pantothenate (module M00913, partly present):
Step 1: 3-Methyl-2-oxobutanoic acid => 2-Dehydropantoate. 5,10-Methylenetetrahydrofolate + 3-Methyl-2-oxobutanoic acid + H2O <=> Tetrahydrofolate + 2-Dehydropantoate (R01226, EC 2.1.2.11). Catalysed by 3-methyl-2-oxobutanoate hydroxymethyltransferase: 112893570, 112895065.
Step 2: 2-Dehydropantoate <=> (R)-Pantoate. Reaction R02472. No gene is listed for this step.
Step 3: New starting compound: Spermine => 3-Aminopropanal. Spermine + Oxygen + H2O <=> Spermidine + 3-Aminopropanal + Hydrogen peroxide (R09076, EC 1.5.3.17). Catalysed by polyamine oxidase: 112899574, 112900150, 112900151.
Step 4: 3-Aminopropanal => beta-Alanine. 3-Aminopropanal + NAD+ + H2O <=> beta-Alanine + NADH + H+ (R00904, EC 1.2.1.3). Catalysed by aldehyde dehydrogenase (NAD+): 112886472, 112888498, 112888778, 112889437, 112898710, 112902359.
Step 5: (R)-Pantoate + beta-Alanine => Pantothenate. ATP + (R)-Pantoate + beta-Alanine <=> AMP + Diphosphate + Pantothenate (R02473, EC 6.3.2.1). Catalysed by pantoate--beta-alanine ligase: 112873470, 112873493.

Further reactions:
  L-Valine <=> 3-Methyl-2-oxobutanoic acid. L-Valine + 2-Oxoglutarate <=> 3-Methyl-2-oxobutanoic acid + L-Glutamate (R01214, EC 2.6.1.42). Catalysed by branched-chain amino acid aminotransferase: 112872594, 112874239, 112878162, 112901472.
  Pantetheine 4'-phosphate <=> Dephospho-CoA. Dephospho-CoA + H2O <=> Pantetheine 4'-phosphate + AMP (R03036, EC 3.6.1.9). Catalysed by ectonucleotide pyrophosphatase/phosphodiesterase family member 1/3: 112893368.
  CoA + Apo-[acyl-carrier protein] => Acyl-carrier protein + Adenosine 3',5'-bisphosphate. CoA + Apo-[acyl-carrier protein] <=> Adenosine 3',5'-bisphosphate + Acyl-carrier protein (R01625, EC 2.7.8.-). Catalysed by 4'-phosphopantetheinyl transferase: 112898455, 112902167.
  Pyruvate => (S)-2-Acetolactate. (S)-2-Acetolactate + CO2 <=> 2 Pyruvate (R00226, EC 2.2.1.6). Catalysed by acetolactate synthase I/II/III large subunit: 112881465; acetolactate synthase I/III small subunit: 112892295, 112902844.
  (S)-2-Acetolactate => (R)-2,3-Dihydroxy-3-methylbutanoate. (R)-2,3-Dihydroxy-3-methylbutanoate + NADP+ <=> (S)-2-Acetolactate + NADPH + H+ (R04439, EC 1.1.1.86). Catalysed by ketol-acid reductoisomerase: 112886132, 112894611.
  (R)-2,3-Dihydroxy-3-methylbutanoate => 3-Methyl-2-oxobutanoic acid. (R)-2,3-Dihydroxy-3-methylbutanoate <=> 3-Methyl-2-oxobutanoic acid + H2O (R04441, EC 4.2.1.9). Catalysed by dihydroxy-acid dehydratase: 112896182.
  Pantetheine => Pantetheine 4'-phosphate. ATP + Pantetheine <=> ADP + Pantetheine 4'-phosphate (R02971, EC 2.7.1.33). Catalysed by type II pantothenate kinase: 112888814.
  N-((R)-Pantothenoyl)-L-cysteine => (R)-4'-Phosphopantothenoyl-L-cysteine. ATP + N-((R)-Pantothenoyl)-L-cysteine <=> ADP + (R)-4'-Phosphopantothenoyl-L-cysteine (R04391, EC 2.7.1.33). Catalysed by type II pantothenate kinase: 112888814.

Modules complete in this genome:
  Valine/isoleucine biosynthesis, pyruvate => valine / 2-oxobutanoate => isoleucine (M00019)
  Pyrimidine degradation, uracil => beta-alanine, thymine => 3-aminoisobutanoate (M00046)
  Coenzyme A biosynthesis, pantothenate => CoA (M00120)
